# Thiamine metabolism - Mucilaginibacter mali
KEGG pathway mmab00730
Organism: Mucilaginibacter mali (Prokaryotes > Bacteria > Bacteroidota > Mucilaginibacter)
Genes are placed on KEGG's reference pathway by orthology. The organism may not use every step.
Class: Metabolism > Metabolism of cofactors and vitamins

## Reactions
Thiamin monophosphate => Thiamin diphosphate. ATP + Thiamin monophosphate <=> ADP + Thiamin diphosphate (R00617, EC 2.7.4.16). Catalysed by thiamine-monophosphate kinase: thiL (HQ865_24485).
Thiamin monophosphate => Thiamine. Thiamin monophosphate + H2O <=> Thiamine + Orthophosphate (R02135, EC 3.1.3.100). Catalysed by ribosome biogenesis GTPase / thiamine phosphate phosphatase: rsgA (HQ865_24040).
Thiamin diphosphate => Thiamin monophosphate. Thiamin diphosphate + H2O <=> Thiamin monophosphate + Orthophosphate (R00615, EC 3.6.1.-). Catalysed by ribosome biogenesis GTPase / thiamine phosphate phosphatase: rsgA.
Thiamin diphosphate => Thiamin triphosphate. Thiamin diphosphate + ADP <=> Thiamin triphosphate + AMP (R11319, EC 2.7.4.3). Catalysed by adenylate kinase: HQ865_05805.
D-Glyceraldehyde 3-phosphate + Pyruvate => 1-Deoxy-D-xylulose 5-phosphate. Pyruvate + D-Glyceraldehyde 3-phosphate <=> 1-Deoxy-D-xylulose 5-phosphate + CO2 (R05636, EC 2.2.1.7). Catalysed by 1-deoxy-D-xylulose-5-phosphate synthase: HQ865_00290.
[Enzyme]-cysteine + L-Cysteine => [Enzyme]-S-sulfanylcysteine. [Enzyme]-cysteine + L-Cysteine <=> [Enzyme]-S-sulfanylcysteine + L-Alanine (R07460, EC 2.8.1.7). Catalysed by cysteine desulfurase: HQ865_12595, HQ865_14325, HQ865_23520.

## Compounds on the reference map, across all species
NAD+; Pyridoxal phosphate; Pyruvate; Glycine; Thiamin diphosphate; L-Tyrosine; L-Cysteine; D-Glyceraldehyde 3-phosphate; Thiamine; Thiamin monophosphate; 4-Amino-5-hydroxymethyl-2-methylpyrimidine; Thiamine acetic acid; Thiamin triphosphate; Aminoimidazole ribotide; 5-(2-Hydroxyethyl)-4-methylthiazole; 4-Methyl-5-(2-phosphooxyethyl)thiazole; 4-Amino-2-methyl-5-(phosphooxymethyl)pyrimidine; 4-Amino-5-hydroxymethyl-2-methylpyrimidine diphosphate; Thiamine aldehyde; 1-Deoxy-D-xylulose 5-phosphate; Iminoglycine; Sulfur-carrier protein; [Enzyme]-cysteine; [Enzyme]-S-sulfanylcysteine; Adenylyl-[sulfur-carrier protein]; Thiocarboxy-[sulfur-carrier protein]; N-Formyl-4-amino-5-aminomethyl-2-methylpyrimidine; 2-[(2R,5Z)-2-Carboxy-4-methylthiazol-5(2H)-ylidene]ethyl phosphate; 2-(2-Carboxy-4-methylthiazol-5-yl)ethyl phosphate; 4-Amino-5-aminomethyl-2-methylpyrimidine; ADP-5-ethyl-4-methylthiazole-2-carboxylate

## Related pathways
Glycolysis / Gluconeogenesis; Purine metabolism; Glycine, serine and threonine metabolism; Cysteine and methionine metabolism; Phenylalanine, tyrosine and tryptophan biosynthesis; Vitamin B6 metabolism
